MapMan bin: RNA biosynthesis > DNA-dependent RNA polymerase complexes > RNA polymerase I/II/III/IV/V shared components > subunit NRP-ABCDE6
Species: Glycine max
Database: MapMan bin assignment (MapMan store resource 533)
Identifier: 15.1.6.1
Parent bin: RNA biosynthesis > DNA-dependent RNA polymerase complexes > RNA polymerase I/II/III/IV/V shared components

Genes assigned to this bin (2):
- LOC100794926 (DNA-directed RNA polymerases II, IV and V subunit 6A)
- LOC100305739 (uncharacterized LOC100305739)
